Enzyme classification > EC_3 hydrolases > EC_3.5 hydrolase acting on carbon-nitrogen bond, other than peptide bond
Calamus simplicifolius, MapMan bin assignment (PLAZA 5.0)

Identifier: 50.3.5
Parent bin: Enzyme classification > EC_3 hydrolases

Genes assigned to this bin (5):
CALSI_Maker00008502, CALSI_Maker00015039, CALSI_Maker00018276, CALSI_Maker00019696, CALSI_Maker00048786
